A KEGG organism pathway
Organism: Flavobacterium cyclinae (Prokaryotes > Bacteria > Bacteroidota > Flavobacterium)
Derived from the reference map by orthology, which does not show that the pathway is active here.

Reaction sequence 1
1. Phosphatidate => CDP-diacylglycerol. CTP + Phosphatidate <=> Diphosphate + CDP-diacylglycerol (R01799, EC 2.7.7.41). Catalysed by phosphatidate cytidylyltransferase: LOS86_04500.
2. CDP-diacylglycerol => Phosphatidylserine. CDP-diacylglycerol + L-Serine <=> CMP + Phosphatidylserine (R01800, EC 2.7.8.8). Catalysed by CDP-diacylglycerol---serine O-phosphatidyltransferase: LOS86_10970.
3. Phosphatidylserine => Phosphatidylethanolamine. Phosphatidylserine <=> Phosphatidylethanolamine + CO2 (R02055, EC 4.1.1.65). Catalysed by phosphatidylserine decarboxylase: LOS86_04495.

Further reactions
- 1,2-Diacyl-sn-glycerol => Phosphatidate. ATP + 1,2-Diacyl-sn-glycerol <=> ADP + Phosphatidate (R02240, EC 2.7.1.107). Catalysed by diacylglycerol kinase (ATP): LOS86_08630.
- sn-Glycerol 3-phosphate <=> Glycerone phosphate. sn-Glycerol 3-phosphate + NAD+ <=> Glycerone phosphate + NADH + H+ (R00842, EC 1.1.1.94). Catalysed by glycerol-3-phosphate dehydrogenase (NAD(P)+): LOS86_13455.
- 1-Acyl-sn-glycerol 3-phosphate => Phosphatidate. Phosphatidate + CoA <=> 1-Acyl-sn-glycerol 3-phosphate + Acyl-CoA (R02241, EC 2.3.1.51). Catalysed by 1-acyl-sn-glycerol-3-phosphate acyltransferase: LOS86_00555, LOS86_00775.
- sn-Glycerol 3-phosphate <=> Glycerone phosphate. sn-Glycerol 3-phosphate + NADP+ <=> Glycerone phosphate + NADPH + H+ (R00844, EC 1.1.1.94). Catalysed by glycerol-3-phosphate dehydrogenase (NAD(P)+): LOS86_13455.

The pathway described above: Glycerophospholipid metabolism - Flavobacterium cyclinae
KEGG pathway fcc00564
Class: Metabolism > Lipid metabolism

Modules complete in this genome
- Phosphatidylethanolamine (PE) biosynthesis, PA => PS => PE (M00093)
